Salmonella enterica subsp. enterica serovar Enteritidis str. EC20111510
============================================================

Carbohydrate-active enzymes of this genome, by CAZy family (locus or protein name [GenBank protein]).
Taxonomy ID: 1412549
Lineage: cellular organisms; Bacteria; Pseudomonadati; Pseudomonadota; Gammaproteobacteria; Enterobacterales; Enterobacteriaceae; Salmonella; Salmonella enterica; Salmonella enterica subsp. enterica; Salmonella enterica subsp. enterica serovar Enteritidis
Glycoside Hydrolases (GH) in 46 proteins; GlycosylTransferases (GT) in 43 proteins; Carbohydrate Esterases (CE) in 3 proteins; Carbohydrate-Binding Modules (CBM) in 12 proteins

GH1
  AV27_14655 [AHV76308.1]
  AV27_18280 [AHV77001.1]
GH3
  AV27_09520 [AHV75331.1]
  AV27_10910 [AHV75593.1]
GH4
  AV27_20775 [AHV77455.1]
  AV27_08935 [AHV75223.1]
GH8
  AV27_17465 [AHV76846.1]
GH13
  AV27_17725 (MalS) [AHV76895.1]
  AV27_21440 [AHV77582.1]
  AV27_07715 [AHV74989.1]
  AV27_05390 [AHV74552.1]
GH18+CBM5
  AV27_00085 [AHV73550.1]
GH19
  AV27_05965 (fragment) [AHV74662.1]
GH19+CBM73
  AV27_01195 [AHV73767.1]
GH23
  AV27_22130 [AHV77704.1]
  AV27_06345 (EmtA) [AHV74732.1]
  AV27_12865 [AHV75963.1]
  AV27_13750 [AHV76132.1]
  AV27_14965 (MltC) [AHV76367.1]
GH23+CBM50+CBM50
  AV27_01310 (MltD) [AHV73788.1]
GH24
  AV27_17405 (fragment) [AHV76834.1]
  AV27_05895 [AHV74649.1]
GH31
  AV27_18145 [AHV76979.1]
  AV27_19420 [AHV77207.1]
  AV27_00210 [AHV73574.1]
GH33
  AV27_09315 [AHV75292.1]
GH37
  AV27_06360 (TreA) [AHV74735.1]
  AV27_17395 (TreF) [AHV76832.1]
GH43
  AV27_00755 [AHV73680.1]
GH73
  AV27_09655 (FlgJ) [AHV75358.1]
  AV27_17715 [AHV76893.1]
GH77
  AV27_16950 (MalQ) [AHV76746.1]
GH102
  AV27_14325 (MltA) [AHV76246.1]
GH103
  AV27_13520 [AHV76087.1]
GH105
  AV27_05640 [AHV74599.1]
GH108
  AV27_00075 [AHV73548.1]
  AV27_07185 [AHV74888.1]
GH127
  AV27_17800 [AHV76910.1]
GH186
  AV27_09815 (MdoG) [AHV75389.1]
  AV27_07375 (MdoD) [AHV74923.1]
GHnc
  AV27_18375 [AHV77018.1]
GT1
  AV27_13235 [AHV76035.1]
GT2
  AV27_10520 [AHV75517.1]
  AV27_10645 [AHV75542.1]
  AV27_17940 [AHV76938.1]
  AV27_11490 [AHV75702.1]
  AV27_10510 [AHV75515.1]
  AV27_02715 [AHV74053.1]
  AV27_09810 [AHV75388.1]
  AV27_10665 [AHV75546.1]
  AV27_17475 (BcsA) [AHV76848.1]
  AV27_11995 (short fragment) [AHV75799.1]
GT4
  AV27_10515 [AHV75516.1]
  AV27_10590 [AHV75531.1]
  AV27_17975 [AHV76945.1]
  AV27_10620 [AHV75537.1]
  AV27_18015 [AHV76953.1]
  AV27_18000 [AHV76950.1]
GT5
  AV27_17055 (GlgA) [AHV76766.1]
GT8
  AV27_17995 [AHV76949.1]
  AV27_17990 [AHV76948.1]
GT9
  AV27_18020 [AHV76954.1]
  AV27_17965 [AHV76943.1]
  AV27_17960 [AHV76942.1]
GT19
  AV27_01175 (LpxB) [AHV73763.1]
GT20
  AV27_05560 [AHV74583.1]
GT26
  AV27_19000 [AHV77134.1]
GT28
  AV27_00645 (MurG) [AHV73658.1]
GT30
  AV27_18025 [AHV76955.1]
GT35
  AV27_17050 [AHV76765.1]
  AV27_16955 [AHV76747.1]
GT51
  AV27_12690 [AHV75929.1]
  AV27_16035 (MtgA) [AHV76570.1]
  AV27_00975 (MrcB) [AHV73723.1]
  AV27_16850 (MrcA) [AHV76726.1]
GT56
  AV27_18990 [AHV77132.1]
GT73
  AV27_17980 [AHV76946.1]
GT83
  AV27_11505 (ArnT) [AHV75705.1]
GT119
  AV27_00640 [AHV73657.1]
  AV27_03090 [AHV74126.1]
GT120
  AV27_18995 [AHV77133.1]
GT121
  AV27_17970 [AHV76944.1]
GTnc
  AV27_10655 [AHV75544.1]
  AV27_20150 [AHV77338.1]
CE8
  AV27_03775 [AHV74244.1]
CE9
  AV27_03315 (NagA) [AHV74163.1]
CE11
  AV27_00675 (LpxC) [AHV73664.1]
CBM34+GH13
  AV27_01935 [AHV73904.1]
CBM48+GH13
  AV27_07710 [AHV74988.1]
  AV27_17065 [AHV76768.1]
  AV27_07720 [AHV74990.1]
  AV27_17070 [AHV76769.1]
CBM50
  AV27_05745 [AHV74620.1]
  AV27_13985 (NlpD) [AHV76178.1]
  AV27_14585 [AHV76294.1]
  AV27_13340 [AHV76056.1]